# Basal transcription factors - Schistosoma haematobium (urinary blood fluke)
KEGG pathway shx03022
Organism: Schistosoma haematobium (urinary blood fluke) (Eukaryotes > Animals > other Protostomes > Flatworms)
The steps and any description are KEGG's general ones. This genome's genes are matched to them by orthology.
Class: Genetic Information Processing > Transcription

Genes
  GTF2B_1 (MS3_00006546): Transcription initiation factor IIB [K03124]
  MS3_00004858: hypothetical protein [K03120]
  TAF2 (MS3_00008149): Transcription initiation factor TFIID subunit 2 [K03128]
  TAF7 (MS3_00008969): transcription initiation factor TFIID subunit 7 [K03132]
  TAF8_1 (MS3_00004334): transcription initiation factor TFIID subunit 8, variant 2 [K14649]
  TAF4B (MS3_00004261): Transcription initiation factor TFIID subunit 4B [K03129]
  TAF9B_1 (MS3_00006578): Transcription initiation factor TFIID subunit 9B, variant 2 [K14535]
  TAF11_1 (MS3_00005536): transcription initiation factor TFIID subunit 11 [K03135]
  GTF2E2 (MS3_00003529): Transcription initiation factor IIE subunit beta [K03137]
  DHRS12 (MS3_00001858): Dehydrogenase/reductase SDR member 12 [K03138]
  GTF2F2_1 (MS3_00004161): General transcription factor IIF subunit 2, variant 3 [K03139; EC 5.6.2.-]
  GTF2H1_1 (MS3_00003347): General transcription factor IIH subunit 1, variant 2 [K03141]
  GTF2H2 (MS3_00004671): General transcription factor IIH subunit 2 [K03142]
  GTF2H4_1 (MS3_00010812): General transcription factor IIH subunit 4 [K03144]
  ERCC3 (MS3_00003304): TFIIH basal transcription factor complex helicase XPB subunit [K10843; EC 5.6.2.4]
  ERCC2_1 (MS3_00007033): General transcription and DNA repair factor IIH helicase subunit XPD [K10844; EC 5.6.2.3]
